Organism: Gallus gallus

Inferred computationally, by protein orthology, from the curated human pathway; names of forms and residue numbers follow that pathway's proteins.

Steps in order:

Reaction 1: Formation of MSH2:MSH6 Complex
Inputs: MSH6 + MSH2 + 2 ADP
Outputs: MSH2:MSH6:ADP
Compartment: nucleoplasm
Where:
  MSH2:MSH6:ADP = complex of MSH6, MSH2, 2 ADP
References, PMID: 8128251
Next: step 2

Reaction 2: MutSalpha binds mismatch or 1-2 base insertion/deletion loop
Inputs: DNA containing mismatch or 1-2 base IDL + MSH2:MSH6:ADP
Outputs: MSH2:MSH6:ADP:DNA containing 1-2 base mismatch
Compartment: nucleoplasm
Where:
  MSH2:MSH6:ADP:DNA containing 1-2 base mismatch = complex of DNA containing mismatch or 1-2 base IDL, MSH2:MSH6:ADP
References, PMID: 19228687, 10938287, 11274057, 9294177, 16188885, 10660545, 9677427, 23391514, 23622243, 16143102, 17531815, 20160730
Next: step 3

Reaction 3: MSH2:MSH6 exchanges ADP for ATP
Inputs: MSH2:MSH6:ADP:DNA containing 1-2 base mismatch + 2 ATP
Outputs: 2 ADP + MSH2:MSH6:ATP:DNA containing 1-2 base mismatch
Compartment: nucleoplasm
Where:
  MSH2:MSH6:ATP:DNA containing 1-2 base mismatch = complex of MSH2:MSH6:ATP, DNA containing mismatch or 1-2 base IDL
  MSH2:MSH6:ATP = complex of MSH6, MSH2, 2 ATP
References, PMID: 19228687, 9469823, 22277660, 10660545, 9822680, 10078208, 9428522, 21937421
Next: step 5

Reaction 4: Formation of MSH1:PMS2 Complex
Inputs: PMS2 + MLH1
Outputs: MLH1:PMS2
Compartment: nucleoplasm
Where:
  MLH1:PMS2 = complex of PMS2, MLH1
References, PMID: 8128251
Next: step 5

Reaction 5: MutSalpha binds ATP and recruits MutLalpha to mismatch
Inputs: MLH1:PMS2 + PCNA homotrimer + MSH2:MSH6:ATP:DNA containing 1-2 base mismatch
Outputs: MLH1:PMS2:MSH2:MSH6:ATP:PCNA:DNA containing 1-2 base mismatch
Compartment: nucleoplasm
Where:
  PCNA homotrimer = complex of 3 PCNA
  MLH1:PMS2:MSH2:MSH6:ATP:PCNA:DNA containing 1-2 base mismatch = complex of MSH2:MSH6:ATP, DNA containing mismatch or 1-2 base IDL, MLH1:PMS2, PCNA homotrimer
References, PMID: 11441019, 18326858, 11005803, 9469823, 11809883, 11274057, 20713735, 16188885, 20154325, 17984070, 16143102, 22118461
Next: step 6

Reaction 6: MLH1:PMS2 makes single strand incision near 1-2 base mismatch
Inputs: MLH1:PMS2:MSH2:MSH6:ATP:PCNA:DNA containing 1-2 base mismatch
Outputs: MLH1:PMS2:MSH2:MSH6:ATP:PCNA:DNA containing 1-2 base mismatch and single strand incision
Compartment: nucleoplasm
Catalysed by: MLH1:PMS2:MSH2:MSH6:ATP:PCNA:DNA containing 1-2 base mismatch, endonuclease activity (active unit: PMS2)
Where:
  MLH1:PMS2:MSH2:MSH6:ATP:PCNA:DNA containing 1-2 base mismatch and single strand incision = complex of MSH2:MSH6:ATP, DNA containing 1-2 base mismatch and single-strand incision, MLH1:PMS2, PCNA homotrimer
References, PMID: 20713735, 16188885, 16873062, 16143102, 22118461
Next: step 7

Reaction 7: EXO1 interacts with MSH2:MSH6 (MutSalpha) and MLH1:PMS2 (MutLalpha)
Inputs: EXO1 + MLH1:PMS2:MSH2:MSH6:ATP:PCNA:DNA containing 1-2 base mismatch and single strand incision
Outputs: EXO1:MLH1:PMS2:MSH2:MSH6:ATP:PCNA:DNA containing 1-2 base mismatch and single strand incision
Compartment: nucleoplasm
Where:
  EXO1:MLH1:PMS2:MSH2:MSH6:ATP:PCNA:DNA containing 1-2 base mismatch and single strand incision = complex of MSH2:MSH6:ATP, EXO1, DNA containing 1-2 base mismatch and single-strand incision, MLH1:PMS2, PCNA homotrimer
References, PMID: 16188885, 14676842, 17426132, 20970388, 16143102
Next: step 8

Reaction 8: EXO1 interacting with MSH2:MSH6 excises single strand DNA containing a mismatch
Inputs: RPA heterotrimer + EXO1:MLH1:PMS2:MSH2:MSH6:ATP:PCNA:DNA containing 1-2 base mismatch and single strand incision
Outputs: RPA:DNA containing single strand gap
Compartment: nucleoplasm
Catalysed by: EXO1:MLH1:PMS2:MSH2:MSH6:ATP:PCNA:DNA containing 1-2 base mismatch and single strand incision, 5'-3' exonuclease activity (active unit: EXO1)
Where:
  RPA heterotrimer = complex of RPA2(1-270), Homologues of RPA1, RPA3
  Homologues of RPA1 = any of RPA1
  RPA:DNA containing single strand gap = complex of RPA heterotrimer, DNA containing single strand gap 150-1000 bp
References, PMID: 14636568, 11809771, 8505312, 11884592, 16188885, 10473346, 9430682, 16793375, 15225546, 21496642, 16143102
Next: step 9

Reaction 9: DNA polymerase delta polymerizes DNA across single stranded gap
Inputs: dGTP + dCTP + TTP + RPA:DNA containing single strand gap + dATP
Outputs: RPA heterotrimer + DNA containing single strand nick (5' phosphate, 3' hydroxyl)
Compartment: nucleoplasm
Catalysed by: DNA Polymerase delta tetramer, DNA-directed DNA polymerase activity (EC 2.7.7.7)
Where:
  TTP = dTTP(4-)
  DNA Polymerase delta tetramer = complex of POLD4, POLD3, POLD2, Ghost homologue of POLD1
References, PMID: 23065663, 2842325, 16188885, 9882630, 16143102, 9099749
Next: step 10

Reaction 10: DNA ligase I ligates single stranded nick in double stranded DNA
Inputs: DNA containing single strand nick (5' phosphate, 3' hydroxyl) + ATP
Outputs: AMP + Repaired double-stranded DNA + PPi
Compartment: nucleoplasm
Catalysed by: LIG1, DNA ligase activity (EC 6.5.1)
References, PMID: 16464020, 21561855, 3004351, 16188885, 11698410, 16855289, 16143102

Participating genes (13): EXO1, LIG1, MLH1, MSH2, MSH6, PCNA, PMS2, POLD2, POLD3, POLD4, RPA1, RPA2, RPA3

Pathway: Mismatch repair (MMR) directed by MSH2:MSH6 (MutSalpha)
Reactome R-GGA-5358565; GO: mismatch repair (GO:0006298)

Part of: MMR

References, PMID: 9294177, 23391514, 9671718